EMBL GEMs Sporosarcina ureae P17a: Transport, Inner Membrane
Organism: Sporosarcina ureae P17a
79 reactions and 40 genes.
The model file names no subsystems; reactions are grouped by the subsystem or pathway that their identifiers have in BiGG, VMH, KEGG or MetaCyc, so a group may be only a fragment of its pathway.

1. 1,2 diacylglycerol transport via flipping (periplasm to cytoplasm, n-C18:1)
   1,2-Diacyl-sn-glycerol (dioctadec-11-enoyl, n-C18:1) [periplasm] => 1,2-Diacyl-sn-glycerol (dioctadec-11-enoyl, n-C18:1) [cytosol]

2. 2-Acyl-sn-glycero-3-phosphatidate (n-C16:1) transporter via facilitated diffusion (periplasm)
   2-hexadec-9-enoyl-sn-glycerol 3-phosphate [periplasm] => 2-hexadec-9-enoyl-sn-glycerol 3-phosphate [cytosol]

3. 2-Acyl-sn-glycero-3-phosphoethanolamine (n-C14:1) transporter via facilitated diffusion (periplasm)
   2-Acyl-sn-glycero-3-phosphoethanolamine (n-C14:1) [periplasm] => 2-Acyl-sn-glycero-3-phosphoethanolamine (n-C14:1) [cytosol]

4. 2-Acyl-sn-glycero-3-phosphoethanolamine (n-C16:0) transporter via facilitated diffusion (periplasm)
   2-Acyl-sn-glycero-3-phosphoethanolamine (n-C16:0) [periplasm] => 2-Acyl-sn-glycero-3-phosphoethanolamine (n-C16:0) [cytosol]

5. 2-Acyl-sn-glycero-3-phosphoethanolamine (n-C16:1) transporter via facilitated diffusion (periplasm)
   2-Acyl-sn-glycero-3-phosphoethanolamine (n-C16:1) [periplasm] => 2-Acyl-sn-glycero-3-phosphoethanolamine (n-C16:1) [cytosol]

6. 2-Acyl-sn-glycero-3-phosphoethanolamine (n-C18:0) transporter via facilitated diffusion (periplasm)
   2-Acyl-sn-glycero-3-phosphoethanolamine (n-C18:0) [periplasm] => 2-Acyl-sn-glycero-3-phosphoethanolamine (n-C18:0) [cytosol]

7. 2-Acyl-sn-glycero-3-phosphoglycerol (n-C18:1) transporter via facilitated diffusion (periplasm)
   2-Acyl-sn-glycero-3-phosphoglycerol (n-C18:1) [periplasm] => 2-Acyl-sn-glycero-3-phosphoglycerol (n-C18:1) [cytosol]

8. 2DHGLCNkt tpp
   H+ [periplasm] + 2-Dehydro-D-gluconate [periplasm] => H+ [cytosol] + 2-Dehydro-D-gluconate [cytosol]

9. 4-hydroxybenzoaldehyde transport in via proton symport  (periplasm)
   H+ [periplasm] + 4-Hydroxybenzaldehyde [periplasm] => H+ [cytosol] + 4-Hydroxybenzaldehyde [cytosol]

10. 4 hydroxyphenylacetate transport in via proton symport periplasm
   H+ [periplasm] + 4-Hydroxyphenylacetate [periplasm] => H+ [cytosol] + 4-Hydroxyphenylacetate [cytosol]

11. Acetoacetate transport via proton symport  (periplasm)
   Acetoacetate [periplasm] + H+ [periplasm] <=> Acetoacetate [cytosol] + H+ [cytosol]
   Genes: WP_083033174.1

12. L-arginine transport via ABC system (periplasm), EC 3.6.3.21
   ATP [cytosol] + H2O [cytosol] + L-Arginine [periplasm] => ADP [cytosol] + L-Arginine [cytosol] + H+ [cytosol] + Phosphate [cytosol]
   Genes: WP_083030902.1 and WP_083033378.1

13. L-aspartate transport in via proton symport (periplasm)
   L-Aspartate [periplasm] + H+ [periplasm] => L-Aspartate [cytosol] + H+ [cytosol]
   Genes: WP_083034619.1 or WP_083035989.1

14. Butanesulfonate transport via ABC system (periplasm)
   ATP [cytosol] + H2O [cytosol] + Butanesulfonate [periplasm] => ADP [cytosol] + Butanesulfonate [cytosol] + H+ [cytosol] + Phosphate [cytosol]
   Genes: WP_083032442.1 and WP_083032445.1 and WP_083035821.1

15. Butyrate transport via proton symport, reversible (periplasm)
   Butyrate (n-C4:0) [periplasm] + H+ [periplasm] <=> Butyrate (n-C4:0) [cytosol] + H+ [cytosol]
   Genes: WP_083033174.1

16. Benzaldehyde transport in via proton symport (periplasm)
   H+ [periplasm] + Benzaldehyde [periplasm] => H+ [cytosol] + Benzaldehyde [cytosol]

17. Benzoate transport in via proton symport (periplasm)
   H+ [periplasm] + Benzoate [periplasm] => H+ [cytosol] + Benzoate [cytosol]
   Genes: WP_083034187.1

18. CO2 transporter via diffusion (periplasm)
   CO2 [periplasm] <=> CO2 [cytosol]
   Genes: none (spontaneous)

19. L-carnitine outward transport (H+ antiport)
   L-Carnitine [periplasm] + H+ [periplasm] <=> L-Carnitine [cytosol] + H+ [cytosol]

20. D-alanine transport in via proton symport (periplasm)
   D-Alanine [periplasm] + H+ [periplasm] => D-Alanine [cytosol] + H+ [cytosol]

21. Ethanol reversible transport via diffusion (periplasm)
   Ethanol [periplasm] <=> Ethanol [cytosol]
   Genes: none (spontaneous)

22. Fatty-acid--CoA ligase (isovalerate transport via vectoral Co-A coupling)
   ATP [cytosol] + CoA [cytosol] + H+ [periplasm] + 3-Methylbutanoic acid [periplasm] => AMP [cytosol] + H+ [cytosol] + Diphosphate [cytosol] + Isovaleryl-CoA [cytosol]

23. Iron (II) transport via ABC system (GTP) (periplasm)
   GTP [cytosol] + H2O [cytosol] + Fe2+ [periplasm] => Fe2+ [cytosol] + GDP [cytosol] + H+ [cytosol] + Phosphate [cytosol]
   Genes: WP_083035785.1

24. Iron (III) transport via ABC system (GTP) (periplasm)
   GTP [cytosol] + H2O [cytosol] + Fe3+ [periplasm] => Fe3+ [cytosol] + GDP [cytosol] + H+ [cytosol] + Phosphate [cytosol]
   Genes: WP_083035785.1

25. D-gluconate transport via proton symport, reversible (periplasm)
   D-Gluconate [periplasm] + H+ [periplasm] <=> D-Gluconate [cytosol] + H+ [cytosol]

26. L-glutamate transport via proton symport, reversible (periplasm)
   L-Glutamate [periplasm] + H+ [periplasm] <=> L-Glutamate [cytosol] + H+ [cytosol]
   Genes: WP_083034619.1 or WP_083035989.1

27. Na+/glutamate symport (periplasm)
   L-Glutamate [periplasm] + Sodium [periplasm] => L-Glutamate [cytosol] + Sodium [cytosol]
   Genes: WP_083033286.1

28. Glycerol transport via channel (periplasm)
   Glycerol [cytosol] <=> Glycerol [periplasm]
   Genes: none (spontaneous)

29. Guanine transport in via proton symport (periplasm)
   Guanine [periplasm] + H+ [periplasm] => Guanine [cytosol] + H+ [cytosol]
   Genes: WP_083035985.1

30. H2O transport via diffusion (periplasm)
   H2O [periplasm] <=> H2O [cytosol]
   Genes: none (spontaneous)

31. Hydrogen transport diffusion (periplasm)
   H2 [periplasm] <=> H2 [cytosol]
   Genes: none (spontaneous)

32. Hexanoate transport via proton symport, reversible (periplasm)
   H+ [periplasm] + Hexanoate (n-C6:0) [periplasm] <=> H+ [cytosol] + Hexanoate (n-C6:0) [cytosol]
   Genes: WP_083033174.1

33. L-histidine transport via ABC system (periplasm), EC 3.6.3.21
   ATP [cytosol] + H2O [cytosol] + L-Histidine [periplasm] => ADP [cytosol] + H+ [cytosol] + L-Histidine [cytosol] + Phosphate [cytosol]
   Genes: WP_083030902.1 and WP_083033378.1

34. L-isoleucine transport via ABC system (periplasm)
   ATP [cytosol] + H2O [cytosol] + L-Isoleucine [periplasm] => ADP [cytosol] + H+ [cytosol] + L-Isoleucine [cytosol] + Phosphate [cytosol]
   Genes: WP_083034582.1 and WP_083034583.1 and WP_083034584.1 and WP_083034585.1 and WP_083034586.1

35. L-leucine transport via ABC system (periplasm)
   ATP [cytosol] + H2O [cytosol] + L-Leucine [periplasm] => ADP [cytosol] + H+ [cytosol] + L-Leucine [cytosol] + Phosphate [cytosol]
   Genes: WP_083034582.1 and WP_083034583.1 and WP_083034584.1 and WP_083034585.1 and WP_083034586.1

36. L-lysine transport via ABC system (periplasm), EC 3.6.3.21
   ATP [cytosol] + H2O [cytosol] + L-Lysine [periplasm] => ADP [cytosol] + H+ [cytosol] + L-Lysine [cytosol] + Phosphate [cytosol]
   Genes: WP_083030902.1 and WP_083033378.1

37. Melibiose transport in via antiport (periplasm)
   Melibiose [cytosol] + H+ [periplasm] => H+ [cytosol] + Melibiose [periplasm]
   Genes: WP_083032535.1

38. Methanol reversible transport via diffusion (periplasm)
   Methanol [periplasm] <=> Methanol [cytosol]
   Genes: none (spontaneous)

39. Methanesulfonate transport via ABC system (periplasm)
   ATP [cytosol] + H2O [cytosol] + Methanesulfonate [periplasm] => ADP [cytosol] + H+ [cytosol] + Methanesulfonate [cytosol] + Phosphate [cytosol]
   Genes: WP_083032442.1 and WP_083032445.1 and WP_083035821.1

40. Oxalate:Formate antiporter (periplasm)
   Formate [cytosol] + Oxalate [periplasm] <=> Oxalate [cytosol] + Formate [periplasm]

41. Phosphatidate transport via ABC system (n-C12:0, periplasm)
   ATP [cytosol] + H2O [cytosol] + 1,2-didodecanoyl-sn-glycerol 3-phosphate [cytosol] => ADP [cytosol] + H+ [cytosol] + Phosphate [cytosol] + 1,2-didodecanoyl-sn-glycerol 3-phosphate [periplasm]
   Genes: WP_083031264.1 or WP_083033581.1

42. Phosphatidate transport via ABC system (n-C14:0, periplasm)
   ATP [cytosol] + H2O [cytosol] + 1,2-ditetradecanoyl-sn-glycerol 3-phosphate [cytosol] => ADP [cytosol] + H+ [cytosol] + Phosphate [cytosol] + 1,2-ditetradecanoyl-sn-glycerol 3-phosphate [periplasm]
   Genes: WP_083031264.1 or WP_083033581.1

43. Phosphatidate transport via ABC system (n-C16:0, periplasm)
   ATP [cytosol] + H2O [cytosol] + 1,2-dihexadecanoyl-sn-glycerol 3-phosphate [cytosol] => ADP [cytosol] + H+ [cytosol] + Phosphate [cytosol] + 1,2-dihexadecanoyl-sn-glycerol 3-phosphate [periplasm]
   Genes: WP_083031264.1 or WP_083033581.1

44. Phosphatidate transport via ABC system (n-C16:1, periplasm)
   ATP [cytosol] + H2O [cytosol] + 1,2-dihexadec-9-enoyl-sn-glycerol 3-phosphate [cytosol] => ADP [cytosol] + H+ [cytosol] + Phosphate [cytosol] + 1,2-dihexadec-9-enoyl-sn-glycerol 3-phosphate [periplasm]
   Genes: WP_083031264.1 or WP_083033581.1

45. Phosphatidate transport via ABC system (n-C18:0, periplasm)
   ATP [cytosol] + H2O [cytosol] + 1,2-dioctadecanoyl-sn-glycerol 3-phosphate [cytosol] => ADP [cytosol] + H+ [cytosol] + Phosphate [cytosol] + 1,2-dioctadecanoyl-sn-glycerol 3-phosphate [periplasm]
   Genes: WP_083031264.1 or WP_083033581.1

46. Phosphatidate transport via ABC system (n-C18:1, periplasm)
   ATP [cytosol] + H2O [cytosol] + 1,2-dioctadec-11-enoyl-sn-glycerol 3-phosphate [cytosol] => ADP [cytosol] + H+ [cytosol] + Phosphate [cytosol] + 1,2-dioctadec-11-enoyl-sn-glycerol 3-phosphate [periplasm]
   Genes: WP_083031264.1 or WP_083033581.1

47. Phosphatidylethanolamine transport via ABC system (n-C12:0, periplasm)
   ATP [cytosol] + H2O [cytosol] + Phosphatidylethanolamine (didodecanoyl, n-C12:0) [cytosol] => ADP [cytosol] + H+ [cytosol] + Phosphate [cytosol] + Phosphatidylethanolamine (didodecanoyl, n-C12:0) [periplasm]
   Genes: WP_083031264.1 or WP_083033581.1

48. Phosphatidylethanolamine transport via ABC system (n-C14:0, periplasm)
   ATP [cytosol] + H2O [cytosol] + Phosphatidylethanolamine (ditetradecanoyl, n-C14:0) [cytosol] => ADP [cytosol] + H+ [cytosol] + Phosphate [cytosol] + Phosphatidylethanolamine (ditetradecanoyl, n-C14:0) [periplasm]
   Genes: WP_083031264.1 or WP_083033581.1

49. Phosphatidylethanolamine transport via ABC system (n-C14:1, periplasm)
   ATP [cytosol] + H2O [cytosol] + Phosphatidylethanolamine (ditetradec-7-enoyl, n-C14:1) [cytosol] => ADP [cytosol] + H+ [cytosol] + Phosphate [cytosol] + Phosphatidylethanolamine (ditetradec-7-enoyl, n-C14:1) [periplasm]
   Genes: WP_083031264.1 or WP_083033581.1

50. Phosphatidylethanolamine transport via ABC system (n-C16:0, periplasm)
   ATP [cytosol] + H2O [cytosol] + Phosphatidylethanolamine (dihexadecanoyl, n-C16:0) [cytosol] => ADP [cytosol] + H+ [cytosol] + Phosphate [cytosol] + Phosphatidylethanolamine (dihexadecanoyl, n-C16:0) [periplasm]
   Genes: WP_083031264.1 or WP_083033581.1

51. Phosphatidylethanolamine transport via ABC system (n-C16:1, periplasm)
   ATP [cytosol] + H2O [cytosol] + Phosphatidylethanolamine (dihexadec-9enoyl, n-C16:1) [cytosol] => ADP [cytosol] + H+ [cytosol] + Phosphate [cytosol] + Phosphatidylethanolamine (dihexadec-9enoyl, n-C16:1) [periplasm]
   Genes: WP_083031264.1 or WP_083033581.1

52. Phosphatidylethanolamine transport via ABC system (n-C18:0, periplasm)
   ATP [cytosol] + H2O [cytosol] + Phosphatidylethanolamine (dioctadecanoyl, n-C18:0) [cytosol] => ADP [cytosol] + H+ [cytosol] + Phosphate [cytosol] + Phosphatidylethanolamine (dioctadecanoyl, n-C18:0) [periplasm]
   Genes: WP_083031264.1 or WP_083033581.1

53. Phosphatidylethanolamine transport via ABC system (n-C18:1, periplasm)
   ATP [cytosol] + H2O [cytosol] + Phosphatidylethanolamine (dioctadec-11-enoyl, n-C18:1) [cytosol] => ADP [cytosol] + H+ [cytosol] + Phosphate [cytosol] + Phosphatidylethanolamine (dioctadec-11-enoyl, n-C18:1) [periplasm]
   Genes: WP_083031264.1 or WP_083033581.1

54. Phosphatidylglycerophosphate transport via ABC system (n-C18:1, periplasm)
   ATP [cytosol] + H2O [cytosol] + Phosphatidylglycerophosphate (dioctadec-11-enoyl, n-C18:1) [cytosol] => ADP [cytosol] + H+ [cytosol] + Phosphate [cytosol] + Phosphatidylglycerophosphate (dioctadec-11-enoyl, n-C18:1) [periplasm]
   Genes: WP_083031264.1 or WP_083033581.1

55. Protoheme transport via ABC system (periplasm), EC 3.6.3.41
   ATP [cytosol] + H2O [cytosol] + Protoheme [cytosol] => ADP [cytosol] + H+ [cytosol] + Phosphate [cytosol] + Protoheme [periplasm]
   Genes: WP_029053716.1 and WP_083031764.1 and WP_083031775.1

56. Na+/Propionate symporter (periplasm)
   Sodium [periplasm] + Propionate (n-C3:0) [periplasm] => Sodium [cytosol] + Propionate (n-C3:0) [cytosol]

57. L-proline transport via ABC system (periplasm)
   ATP [cytosol] + H2O [cytosol] + L-Proline [periplasm] => ADP [cytosol] + H+ [cytosol] + Phosphate [cytosol] + L-Proline [cytosol]
   Genes: WP_083035089.1 and WP_083035888.1

58. D-ribose transport via ABC system (periplasm), EC 3.6.3.17
   ATP [cytosol] + H2O [cytosol] + D-Ribose [periplasm] => ADP [cytosol] + H+ [cytosol] + Phosphate [cytosol] + D-Ribose [cytosol]
   Genes: WP_083033421.1

59. L-serine via sodium symport (periplasm)
   Sodium [periplasm] + L-Serine [periplasm] => Sodium [cytosol] + L-Serine [cytosol]
   Genes: WP_083033020.1

60. Taurine transport via ABC system (periplasm), EC 3.6.3.36
   ATP [cytosol] + H2O [cytosol] + Taurine [periplasm] => ADP [cytosol] + H+ [cytosol] + Phosphate [cytosol] + Taurine [cytosol]
   Genes: WP_083032442.1 and WP_083032445.1 and WP_083035821.1

61. L-threonine  via sodium symport (periplasm)
   Sodium [periplasm] + L-Threonine [periplasm] => Sodium [cytosol] + L-Threonine [cytosol]
   Genes: WP_083033020.1

62. UHBZ1t LPAREN pp RPAREN
   H+ [periplasm] + 4-Hydroxybenzoate [periplasm] <=> 4-Hydroxybenzoate [cytosol] + H+ [cytosol]

63. Urea transport via facilitate diffusion (periplasm)
   Urea [periplasm] <=> Urea [cytosol]
   Genes: WP_083035818.1

64. L-valine transport via ABC system (periplasm)
   ATP [cytosol] + H2O [cytosol] + L-Valine [periplasm] => ADP [cytosol] + H+ [cytosol] + Phosphate [cytosol] + L-Valine [cytosol]
   Genes: WP_083034582.1 and WP_083034583.1 and WP_083034584.1 and WP_083034585.1 and WP_083034586.1

65. Xanthine transport in via proton symport (periplasm)
   H+ [periplasm] + Xanthine [periplasm] => H+ [cytosol] + Xanthine [cytosol]
   Genes: WP_083035985.1

66. Xanthine reversible transport (periplasm)
   Xanthine [periplasm] <=> Xanthine [cytosol]

67. L-arabinose transport via proton symport (periplasm)
   L-Arabinose [periplasm] + H+ [periplasm] <=> L-Arabinose [cytosol] + H+ [cytosol]

68. L-arabinose transport via proton antiport (periplasm)
   L-Arabinose [cytosol] + H+ [periplasm] => H+ [cytosol] + L-Arabinose [periplasm]
   Genes: WP_083032535.1

69. Citrate transport out via proton antiport (periplasm)
   Citrate [cytosol] + H+ [periplasm] => H+ [cytosol] + Citrate [periplasm]

70. Citrate transport via succinate antiport (periplasm)
   Succinate [cytosol] + Citrate [periplasm] => Citrate [cytosol] + Succinate [periplasm]
   Genes: WP_083034332.1

71. L-cysteine export via ABC system (cytoplasm to periplasm), EC 3.6.3.21
   ATP [cytosol] + L-Cysteine [cytosol] + H2O [cytosol] => ADP [cytosol] + H+ [cytosol] + Phosphate [cytosol] + L-Cysteine [periplasm]
   Genes: (WP_083032146.1 and WP_083032148.1) or (WP_083032148.1 and WP_083035646.1)

72. L-cysteine uptake via ABC system (periplasm), EC 3.6.3.21
   ATP [cytosol] + H2O [cytosol] + L-Cysteine [periplasm] => ADP [cytosol] + L-Cysteine [cytosol] + H+ [cytosol] + Phosphate [cytosol]

73. L-cysteine export via facilitated transport
   L-Cysteine [cytosol] => L-Cysteine [periplasm]
   Genes: WP_083034605.1 or WP_083034646.1

74. D-arabinose transport via proton symport (periplasm)
   H+ [periplasm] + D Arabinose [periplasm] => H+ [cytosol] + D Arabinose [cytosol]

75. D-arabinose transport via proton antiport (periplasm)
   H+ [periplasm] + D Arabinose [cytosol] => H+ [cytosol] + D Arabinose [periplasm]
   Genes: WP_083032535.1 or WP_083035014.1

76. Glutathione export via ABC system (cytoplasm to periplasm)
   ATP [cytosol] + Reduced glutathione [cytosol] + H2O [cytosol] => ADP [cytosol] + H+ [cytosol] + Phosphate [cytosol] + Reduced glutathione [periplasm]
   Genes: WP_083030979.1 or (WP_083032146.1 and WP_083032148.1) or (WP_083032148.1 and WP_083035646.1)

77. Reduced glutathione via ABC system (periplasm)
   ATP [cytosol] + H2O [cytosol] + Reduced glutathione [periplasm] => ADP [cytosol] + Reduced glutathione [cytosol] + H+ [cytosol] + Phosphate [cytosol]
   Genes: WP_083031259.1 and WP_083033709.1 and WP_083033711.1 and WP_083034610.1

78. Lactose transport via proton aniport (periplasm)
   Lactose [cytosol] + H+ [periplasm] => H+ [cytosol] + Lactose [periplasm]
   Genes: WP_083032535.1

79. Lactose transport via proton symport (periplasm)
   H+ [periplasm] + Lactose [periplasm] <=> H+ [cytosol] + Lactose [cytosol]

Genes: WP_083033174.1, WP_083032535.1, WP_083030902.1, WP_083033378.1, WP_083034619.1, WP_083035989.1, WP_083032442.1, WP_083032445.1, WP_083035821.1, WP_083034187.1, WP_083034332.1, WP_083032146.1, WP_083032148.1, WP_083035646.1, WP_083034605.1, WP_083034646.1, WP_083035014.1, WP_083035785.1, WP_083033286.1, WP_083030979.1, WP_083031259.1, WP_083033709.1, WP_083033711.1, WP_083034610.1, WP_083035985.1, WP_083034582.1, WP_083034583.1, WP_083034584.1, WP_083034585.1, WP_083034586.1, WP_083031264.1, WP_083033581.1, WP_029053716.1, WP_083031764.1, WP_083031775.1, WP_083035089.1, WP_083035888.1, WP_083033421.1, WP_083033020.1, WP_083035818.1